Upstream protein: Tgfbr2
Organism: Mus musculus (translated from human by orthology)
Modification: phosphorylation
Evidence: text mining, prediction, high-throughput screens or automatic expansion of pathway diagrams; not curated as such by hand; the effect may be indirect
Protein name: TGF-beta receptor type-2

Proteins and sites reported downstream:
Akt3: Ser476 [PhosphoNetworks]
Crk: Ser125 [PhosphoNetworks]
Etf1: Ser215 [PhosphoNetworks]
Fhl2: Thr171 [PhosphoNetworks]
Ppp1r13l: Ser227 [PhosphoNetworks]
Prmt8: Thr122 [PhosphoNetworks]
Rab14: Ser56 [PhosphoNetworks]
Rps6ka2: Ser544 [PhosphoNetworks]
Ruvbl1: Ser29 [PhosphoNetworks]
Ruvbl2: Ser262 [PhosphoNetworks]; Thr265 [PhosphoNetworks]
Safb2: Ser8 [PhosphoNetworks]
Smad2: Ser465 [BEL-Large-Corpus, REACH; PMID 15178549, 30093905]; Ser467 [BEL-Large-Corpus; PMID 15178549]
Smc3: Ser1074 [PhosphoNetworks]; Ser1081 [PhosphoNetworks]; Ser1116 [PhosphoNetworks]
Xpo1: Ser395 [PhosphoNetworks]
Zyx: Thr307 [PhosphoNetworks]